Glycolate biosynthesis in Bradyrhizobium australiense

Class: Organic acid metabolism. Proteins placed by automatic annotation (unreviewed entries).

Sub-pathway: glycolate from 2-phosphoglycolate
Step 1 of 1: phosphoglycolate phosphatase (EC 3.1.3.18). Genes: HCN58_15665 (A0A7Y4GS62)
  2-phosphoglycolate + H2O = glycolate + phosphate [RHEA:14369]
